Triacylglycerol biosynthesis in Nocardia tenerifensis

Class: Glycerolipid metabolism. Proteins placed by automatic annotation (unreviewed entries).

Member: diacylglycerol O-acyltransferase (EC 2.3.1.20). Genes: DFR70_113170 (A0A318JS65), DFR70_11575 (A0A318JVY1), DFR70_110217 (A0A318K039), DFR70_104657 (A0A318K7D4), DFR70_102688 (A0A318KB72), DFR70_102938 (A0A318KDV1), DFR70_10750 (A0A318KKM8)
  an acyl-CoA + a 1,2-diacyl-sn-glycerol = a triacyl-sn-glycerol + CoA [RHEA:10868]
Other members. Genes: DFR70_106237 (A0A318JYX3)
